One subsystem of KBase model GCF_000632845.1, a genome-scale metabolic model of Ehrlichia japonica: 10 reactions and 10 genes.
The model file names no subsystems; reactions are grouped by the subsystem or pathway that their identifiers have in BiGG, VMH, KEGG or MetaCyc, so a group may be only a fragment of its pathway.

reaction | equation | compartment | EC | gene rule | PMID
(S)-1-pyrroline-5-carboxylate:NAD+ oxidoreductase | 2 H2O + NAD + 1-Pyrroline-5-carboxylate <-> NADH + L-Glutamate + H+ | cytosol | 1.5.1.12 | EHF_RS02690 | -
L-Glutamate:NAD+ oxidoreductase (deaminating) | H2O + NAD + L-Glutamate <-> NADH + NH3 + 2-Oxoglutarate + H+ | cytosol | 1.4.1.2, 1.4.1.3, 1.4.1.4 | EHF_RS03040 | -
L-Aspartate:2-oxoglutarate aminotransferase | 2-Oxoglutarate + L-Aspartate <-> L-Glutamate + Oxaloacetate | cytosol | 2.6.1.1 | EHF_RS02900 | -
L-Glutamate:ammonia ligase (ADP-forming) | ATP + NH3 + L-Glutamate -> ADP + Phosphate + L-Glutamine + H+ | cytosol | 6.3.1.2 | EHF_RS03855 or EHF_RS04285 | -
L-Glutamine amidohydrolase | H2O + L-Glutamine -> NH3 + L-Glutamate | cytosol | 3.5.1.2, 3.5.1.38, 6.3.5.4 | EHF_RS03255 | -
L-Glutamate:NADP+ oxidoreductase (transaminating) | NADP + 2 L-Glutamate <-> NADPH + 2-Oxoglutarate + L-Glutamine + H+ | cytosol | 1.4.1.13 | EHF_RS03070 and EHF_RS03875 | -
L-aspartate:L-glutamine amido-ligase (AMP-forming) | H2O + ATP + L-Aspartate + L-Glutamine -> PPi + AMP + L-Glutamate + 2 H+ + L-Asparagine | cytosol | 6.3.5.4 | - | -
L-Alanine:2-oxoglutarate aminotransferase | Pyruvate + L-Glutamate -> 2-Oxoglutarate + L-Alanine | cytosol | 2.6.1.2 | - | -
L-Citrulline:L-aspartate ligase (AMP-forming) | ATP + L-Aspartate + Citrulline <-> PPi + AMP + 2 H+ + L-Argininosuccinate | cytosol | 6.3.4.5 | EHF_RS02730 | -
2-(Nomega-L-arginino)succinate arginine-lyase (fumarate-forming) | L-Argininosuccinate <-> L-Arginine + Fumarate | cytosol | 4.3.2.1 | EHF_RS03670 | -

Subsystem: Alanine, aspartate and glutamate metabolism